Organism: Knoellia sinensis KCTC 19936. Proteins placed by automatic annotation (unreviewed entries).

Sub-pathway: (S)-allantoin from urate
Step 1 of 3: factor independent urate hydroxylase (EC 1.7.3.3). Genes: N802_12140 (A0A0A0JEW1)
  urate + O2 + H2O = 5-hydroxyisourate + H2O2 [RHEA:21368]

Pathway: urate degradation (purine metabolism) in Knoellia sinensis KCTC 19936.
